Pentose phosphate pathway in Pontibacillus halophilus JSM 076056 = DSM 19796

Class: Carbohydrate degradation. Proteins placed by automatic annotation (unreviewed entries).

Sub-pathway: D-glyceraldehyde 3-phosphate and beta-D-fructose 6-phosphate from D-ribose 5-phosphate and D-xylulose 5-phosphate (non-oxidative stage)
Step 2 of 3: transaldolase (EC 2.2.1.2). Genes: tal (N781_01335, A0A0A5GKQ5)
  D-sedoheptulose 7-phosphate + D-glyceraldehyde 3-phosphate = D-erythrose 4-phosphate + beta-D-fructose 6-phosphate [RHEA:17053]
